# Phenylalanine metabolism - Saccharomyces eubayanus
KEGG pathway seub00360
Organism: Saccharomyces eubayanus (Eukaryotes > Fungi > Ascomycetes > Saccharomycetes)
The steps and any description are KEGG's general ones. This genome's genes are matched to them by orthology.
Class: Metabolism > Amino acid metabolism

Reactions:
- Phenylpyruvate <=> L-Phenylalanine. L-Phenylalanine + 2-Oxoglutarate <=> Phenylpyruvate + L-Glutamate (R00694, EC 2.6.1.1, 2.6.1.5, 2.6.1.57, 2.6.1.9). Catalysed by histidinol-phosphate aminotransferase: DI49_2670; aromatic amino acid aminotransferase I / 2-aminoadipate transaminase: DI49_1777; aspartate aminotransferase, cytoplasmic: DI49_3555; aspartate aminotransferase, mitochondrial: DI49_3270.
- Phenylpyruvate => Phenylacetaldehyde. Phenylpyruvate <=> Phenylacetaldehyde + CO2 (R01377, EC 4.1.1.-). Catalysed by phenylpyruvate decarboxylase: DI49_0557.
- 2-Phenylacetamide => Phenylacetic acid. 2-Phenylacetamide + H2O <=> Phenylacetic acid + Ammonia (R02540, EC 3.5.1.4). Catalysed by amidase: DI49_3166.
